One subsystem of EMBL GEMs Castellaniella caeni NBRC 101664, a genome-scale metabolic model of Castellaniella caeni NBRC 101664: 38 reactions and 28 genes.
The model file names no subsystems; reactions are grouped by the subsystem or pathway that their identifiers have in BiGG, VMH, KEGG or MetaCyc, so a group may be only a fragment of its pathway.

- Arsenate + 2 Reduced glutathione => Arsenite + Oxidized glutathione + H2O in the cytosol. Arsenate reductase (EC 1.20.4.1), no gene assigned.
- Cadmium [periplasm] => Cadmium [cytosol]. Cadmium (+2) transport in via permease (no H+), encoded by WP_066458421.1.
- H+ [cytosol] + 2 Chloride [periplasm] => 2 Chloride [cytosol] + H+ [periplasm]. Chloride transport out via proton antiport (2:1) (periplasm), encoded by WP_084386530.1 or WP_084386719.1.
- Co2+ [periplasm] => Co2+ [cytosol]. Cobalt transport in via permease (no H+), encoded by WP_066458421.1.
- 4 Cu+ + 4 H+ + O2 => 4 Cu2+ + 2 H2O in the periplasm. Cuprous Oxidase (Cu+1) (EC 1.16.3), encoded by WP_066453201.1.
- Cu2+ [periplasm] => Cu2+ [cytosol]. Copper transport in via permease (no H+), encoded by WP_066458421.1.
- ATP [cytosol] + Cu2+ [cytosol] + H2O [cytosol] => ADP [cytosol] + H+ [cytosol] + Phosphate [cytosol] + Cu2+ [periplasm]. Copper (Cu+2) ABC transporter (periplasm) (EC 3.6.3.4), encoded by WP_066459656.1.
- Reduced FMN + Methanesulfonate + O2 => Formaldehyde + FMN + H+ + H2O + Sulfite in the cytosol. FMNH2-dependent monooxygenase (methanesulfonate) (EC 1.14.14.5), no gene assigned.
- Butanesulfonate + Reduced FMN + O2 => Butanal + FMN + H+ + H2O + Sulfite in the cytosol. FMNH2-dependent monooxygenase (butanesulfonate) (EC 1.14.14.5), no gene assigned.
- Reduced FMN + O2 + Sulfoacetate => FMN + Glyoxylate + H+ + H2O + Sulfite in the cytosol. FMNH2-dependent monooxygenase (sulfoacetate), no gene assigned.
- ATP [cytosol] + H2O [cytosol] + Fe2+ [periplasm] => ADP [cytosol] + Fe2+ [cytosol] + H+ [cytosol] + Phosphate [cytosol]. Iron (II) transport via ABC system (periplasm), encoded by WP_066454953.1 or WP_066456210.1.
- Fe2+ [periplasm] => Fe2+ [cytosol]. Iron (+2) transport in via permease (no H+), encoded by WP_066458421.1.
- ATP [cytosol] + H2O [cytosol] + Fe-enterobactin [periplasm] => ADP [cytosol] + Fe-enterobactin [cytosol] + H+ [cytosol] + Phosphate [cytosol]. Fe-enterobactin transport via ABC system (periplasm) (EC 3.6.3.34), no gene assigned.
- 2 Fe-enterobactin + Reduced FMN => 2 Enterochelin + 2 Fe2+ + FMN + 2 H+ in the cytosol. Fe-enterobactin reduction (Fe(III)-unloading), no gene assigned.
- Enterochelin [periplasm] + H+ [periplasm] => H+ [cytosol] + Enterochelin [extracellular space]. Enterochelin transport (secretion periplasm), encoded by WP_066459138.1.
- 4 Fe2+ + 4 H+ + O2 => 4 Fe3+ + 2 H2O in the periplasm. Ferroxidase (EC 1.16.3.1), encoded by WP_066453201.1.
- ATP [cytosol] + H2O [cytosol] + Magnesium [periplasm] => ADP [cytosol] + H+ [cytosol] + Magnesium [cytosol] + Phosphate [cytosol]. Magnesium (Mg+2) ABC transporter (ubtake, periplasm) (EC 3.6.3.2), encoded by WP_066457600.1 or WP_066458139.1.
- Mn2+ [periplasm] => Mn2+ [cytosol]. Manganese transport in via permease (no H+), encoded by WP_066458421.1.
- ATP [cytosol] + H2O [cytosol] + Molybdate [periplasm] => ADP [cytosol] + H+ [cytosol] + Molybdate [cytosol] + Phosphate [cytosol]. Molybdate transport via ABC system (periplasm) (EC 3.6.3.29), encoded by WP_066456900.1 and WP_066456902.1 and WP_066456904.1 and WP_084386633.1.
- Sodium [cytosol] + H+ [periplasm] => H+ [cytosol] + Sodium [periplasm]. Sodium transport out via proton antiport (cytoplasm to periplasm), encoded by WP_066453045.1 or WP_066453339.1 or WP_066458745.1 or WP_084386657.1.
- Ammonium [periplasm] <=> Ammonium [cytosol]. Ammonia reversible transport (periplasm), encoded by WP_066452935.1 (can also be spontaneous).
- Nitrite [cytosol] + Nitrate [periplasm] => Nitrate [cytosol] + Nitrite [periplasm]. Nitrate transport in via nitrite antiport (periplasm), encoded by WP_066455800.1.
- Nitric oxide [periplasm] <=> Nitric oxide [cytosol]. NO transport (diffusion), spontaneous (no gene).
- O2 [periplasm] <=> O2 [cytosol]. O2 transport via diffusion (periplasm), spontaneous (no gene).
- H+ [periplasm] + Phosphate [periplasm] <=> H+ [cytosol] + Phosphate [cytosol]. Phosphate reversible transport via symport (periplasm), encoded by WP_066456330.1.
- ATP [cytosol] + H2O [cytosol] + Phosphate [periplasm] => ADP [cytosol] + H+ [cytosol] + 2 Phosphate [cytosol]. Phosphate transport via ABC system (uptake, periplasm) (EC 3.6.3.27), encoded by WP_066459138.1 and WP_066459140.1 and WP_066459142.1 and WP_066459144.1.
- ATP [cytosol] + H2O [cytosol] + Salmochelin-S4-Fe-III [periplasm] => ADP [cytosol] + H+ [cytosol] + Phosphate [cytosol] + Salmochelin-S4-Fe-III [cytosol]. Salmochelin S4 Fe III transport via ABC system periplasm, no gene assigned.
- Reduced FMN + 2 Salmochelin-S4-Fe-III => 2 Fe2+ + FMN + 2 H+ + 2 Salmochelin-S4 in the cytosol. Salmochelin S4 Fe III reduction Fe III unloading, no gene assigned.
- H+ [periplasm] + Salmochelin-S4 [periplasm] => H+ [cytosol] + Salmochelin-S4 [extracellular space]. Salmochelin S4 transport secretion periplasm, no gene assigned.
- H+ [periplasm] + Sulfate [periplasm] => H+ [cytosol] + Sulfate [cytosol]. Sulfate transport in via proton symport (periplasm to cytoplasm), encoded by WP_066452595.1.
- ATP [cytosol] + H2O [cytosol] + Sulfate [periplasm] => ADP [cytosol] + H+ [cytosol] + Phosphate [cytosol] + Sulfate [cytosol]. Sulfate transport via ABC system (periplasm) (EC 3.6.3.25), encoded by WP_066456900.1 and WP_066456902.1 and WP_066456904.1 and WP_084386633.1.
- ATP [cytosol] + H2O [cytosol] + Thiosulfate [periplasm] => ADP [cytosol] + H+ [cytosol] + Phosphate [cytosol] + Thiosulfate [cytosol]. Thiosulfate transport via ABC system (periplasm) (EC 3.6.3.25), encoded by WP_066456900.1 and WP_066456902.1 and WP_066456904.1 and WP_084386633.1.
- H+ [periplasm] + Potassium [periplasm] => H+ [cytosol] + Potassium [cytosol]. Potassium transport in via proton symport (periplasm), encoded by WP_066457248.1 or WP_066459378.1.
- Potassium [cytosol] + H+ [periplasm] => H+ [cytosol] + Potassium [periplasm]. Potassium transport out via proton antiport (periplasm), encoded by WP_066453045.1 or WP_066453339.1.
- ATP [cytosol] + H2O [cytosol] + Nickel [cytosol] => ADP [cytosol] + H+ [cytosol] + Phosphate [cytosol] + Nickel [periplasm]. Nickle (Ni+2) ABC transporter (periplasm) (EC 3.6.3.24), no gene assigned.
- ATP [cytosol] + H2O [cytosol] + Nickel [periplasm] => ADP [cytosol] + H+ [cytosol] + Nickel [cytosol] + Phosphate [cytosol]. Nickel transport via ABC system (uptake, periplasm) (EC 3.6.3.24), encoded by WP_066457600.1.
- ATP [cytosol] + H2O [cytosol] + Zinc [cytosol] => ADP [cytosol] + H+ [cytosol] + Phosphate [cytosol] + Zinc [periplasm]. Zinc (Zn+2) ABC transporter, efflux (periplasm) (EC 3.6.3.5), encoded by WP_066456267.1.
- Zinc [periplasm] => Zinc [cytosol]. Zinc transport in via permease (no H+), encoded by WP_066458421.1.

Genes: WP_066458421.1, WP_084386530.1, WP_084386719.1, WP_066453201.1, WP_066459656.1, WP_066454953.1, WP_066456210.1, WP_066459138.1, WP_066457248.1, WP_066459378.1, WP_066453045.1, WP_066453339.1, WP_066457600.1, WP_066458139.1, WP_066456900.1, WP_066456902.1, WP_066456904.1, WP_084386633.1, WP_066458745.1, WP_084386657.1, WP_066452935.1, WP_066455800.1, WP_066456330.1, WP_066459140.1, WP_066459142.1, WP_066459144.1, WP_066452595.1, WP_066456267.1

Subsystem: Inorganic Ion Transport and Metabolism